Heparin biosynthesis in Triplophysa tibetana

Class: Glycan metabolism. Proteins placed by automatic annotation (unreviewed entries).

Member: heparosan-N-sulfate-glucuronate 5-epimerase (EC 5.1.3.17). Genes: E1301_Tti012704 (A0A5A9PQD9), E1301_Tti003876 (A0A5A9PS22)
  [heparosan-N-sulfate](n) = [heparan-N-sulfate](n) [RHEA:20197]
Member: [heparan sulfate]-glucosamine N-sulfotransferase (EC 2.8.2.8). Genes: E1301_Tti012305 (A0A5A9PGI7)
  alpha-D-glucosaminyl-[heparan sulfate](n) + 3'-phosphoadenylyl sulfate = N-sulfo-alpha-D-glucosaminyl-[heparan sulfate](n) + adenosine 3',5'-bisphosphate + 2 H(+) [RHEA:21980]
Other members. Genes: E1301_Tti001528 (A0A5A9P7D4), E1301_Tti007147 (A0A5A9PNR0), E1301_Tti010603 (A0A5A9PXI8)
